Spliceosome - Desmodus rotundus (common vampire bat) (part 1 of 2)
KEGG pathway dro03040
Organism: Desmodus rotundus (common vampire bat) (Eukaryotes > Animals > Mammals > Chiroptera)
Projected from a reference pathway through KEGG orthologs, so not all of it need apply to this organism.
Class: Genetic Information Processing > Transcription

Genes:
HSPA8 (112301823): LOW QUALITY PROTEIN: heat shock cognate 71 kDa protein [K03283]
112302142: heat shock 70 kDa protein 1 [K03283]
112302152: heat shock 70 kDa protein 1-like [K03283]
HSPA2 (112311414): heat shock-related 70 kDa protein 2 [K03283]
SNW1 (112311409): SNW domain-containing protein 1 [K06063]
PPIE (112299385): peptidyl-prolyl cis-trans isomerase E [K09564; EC 5.2.1.8]
PPIH (112299408): peptidyl-prolyl cis-trans isomerase H [K09567; EC 5.2.1.8]
PRPF19 (112317270): pre-mRNA-processing factor 19 [K10599; EC 2.3.2.27]
SNRPB (112303832): small nuclear ribonucleoprotein-associated proteins B and B' isoform X1 [K11086]
SNRPD1 (112322985): small nuclear ribonucleoprotein Sm D1 isoform X1 [K11087]
SNRPD3 (112310827): small nuclear ribonucleoprotein Sm D3 [K11088]
SNRPA (112320216): U1 small nuclear ribonucleoprotein A isoform X1 [K11091]
SNRPA1 (112305947): U2 small nuclear ribonucleoprotein A' [K11092]
SNRNP70 (112310064): U1 small nuclear ribonucleoprotein 70 kDa isoform X1 [K11093]
SNRPB2 (112304151): U2 small nuclear ribonucleoprotein B'' [K11094]
SNRPC (112302376): U1 small nuclear ribonucleoprotein C [K11095]
SNRPD2 (112312898): small nuclear ribonucleoprotein Sm D2 [K11096]
SNRPE (112314838): small nuclear ribonucleoprotein E [K11097]
112307410: small nuclear ribonucleoprotein F-like [K11098]
SNRPF (112321855): small nuclear ribonucleoprotein F [K11098]
SNRPG (112303047): small nuclear ribonucleoprotein G [K11099]
SART1 (112317397): U4/U6.U5 tri-snRNP-associated protein 1 [K11984]
LSM2 (112302185): U6 snRNA-associated Sm-like protein LSm2 [K12621]
LSM3 (112301116): U6 snRNA-associated Sm-like protein LSm3 [K12622]
LSM4 (112305229): U6 snRNA-associated Sm-like protein LSm4 [K12623]
LSM5 (112306939): U6 snRNA-associated Sm-like protein LSm5 [K12624]
LSM6 (112312561): U6 snRNA-associated Sm-like protein LSm6 isoform X1 [K12625]
LSM7 (112312273): U6 snRNA-associated Sm-like protein LSm7 [K12626]
LSM8 (112300405): LSM8 homolog, U6 small nuclear RNA associated [K12627]
PRPF4 (112306298): U4/U6 small nuclear ribonucleoprotein Prp4 isoform X1 [K12662]
PPIL1 (112302305): peptidyl-prolyl cis-trans isomerase-like 1 [K12733; EC 5.2.1.8]
112300942: LOW QUALITY PROTEIN: heterogeneous nuclear ribonucleoprotein A1-like [K12741]
112302426: heterogeneous nuclear ribonucleoprotein A1-like [K12741]
HNRNPA3 (112305729): heterogeneous nuclear ribonucleoprotein A3 [K12741]
112305915: LOW QUALITY PROTEIN: heterogeneous nuclear ribonucleoprotein A1-like [K12741]
112307856: LOW QUALITY PROTEIN: heterogeneous nuclear ribonucleoprotein A1-like [K12741]
112310765: heterogeneous nuclear ribonucleoprotein A3-like isoform X1 [K12741]
112316685: LOW QUALITY PROTEIN: heterogeneous nuclear ribonucleoprotein A1-like [K12741]
HNRNPA1 (112318413): heterogeneous nuclear ribonucleoprotein A1 isoform X1 [K12741]
DDX46 (112318045): probable ATP-dependent RNA helicase DDX46 [K12811; EC 5.6.2.7]
DDX39B (112302071): spliceosome RNA helicase DDX39B isoform X1 [K12812; EC 5.6.2.7]
DHX16 (112302148): pre-mRNA-splicing factor ATP-dependent RNA helicase DHX16 isoform X1 [K12813; EC 5.6.2.6]
DHX38 (112300779): pre-mRNA-splicing factor ATP-dependent RNA helicase PRP16 [K12815; EC 5.6.2.6]
CDC40 (112297010): pre-mRNA-processing factor 17 [K12816]
112321189: pre-mRNA-splicing factor 18-like [K12817]
112322702: pre-mRNA-splicing factor 18 [K12817]
DHX8 (112298588): ATP-dependent RNA helicase DHX8 [K12818; EC 5.6.2.6]
SLU7 (112319665): pre-mRNA-splicing factor SLU7 [K12819]
DHX15 (112316935): pre-mRNA-splicing factor ATP-dependent RNA helicase DHX15 [K12820; EC 5.6.2.6]
PRPF40B (112318403): pre-mRNA-processing factor 40 homolog B isoform X1 [K12821]
PRPF40A (112322279): pre-mRNA-processing factor 40 homolog A isoform X1 [K12821]
RBM25 (112310965): RNA-binding protein 25 isoform X1 [K12822]
DDX5 (112316464): probable ATP-dependent RNA helicase DDX5 [K12823; EC 5.6.2.7]
TCERG1 (112317997): transcription elongation regulator 1 [K12824]
SF3A1 (112310617): splicing factor 3A subunit 1 [K12825]
SF3A2 (112312613): splicing factor 3A subunit 2 [K12826]
SF3A3 (112299370): splicing factor 3A subunit 3 [K12827]
SF3B1 (112307661): splicing factor 3B subunit 1 isoform X1 [K12828]
SF3B2 (112317182): splicing factor 3B subunit 2 isoform X1 [K12829]
SF3B3 (112300764): splicing factor 3B subunit 3 [K12830]
SF3B4 (112314056): splicing factor 3B subunit 4 [K12831]
SF3B5 (112297393): splicing factor 3B subunit 5 [K12832]
SF3B6 (112297746): splicing factor 3B subunit 6 [K12833]
PHF5A (112321880): PHD finger-like domain-containing protein 5A [K12834]
DDX42 (112316253): ATP-dependent RNA helicase DDX42 [K12835; EC 5.6.2.7]
U2AF1 (112306154): splicing factor U2AF 35 kDa subunit [K12836]
U2AF2 (112313718): splicing factor U2AF 65 kDa subunit isoform X1 [K12837]
PUF60 (112315667): poly(U)-binding-splicing factor PUF60 isoform X1 [K12838]
SMNDC1 (112300328): survival of motor neuron-related-splicing factor 30 isoform X1 [K12839]
RBM17 (112322708): splicing factor 45 [K12840]
CHERP (112305118): calcium homeostasis endoplasmic reticulum protein isoform X1 [K12841]
U2SURP (112300991): U2 snRNP-associated SURP motif-containing protein isoform X1 [K12842]
PRPF3 (112313744): U4/U6 small nuclear ribonucleoprotein Prp3 isoform X1 [K12843]
PRPF31 (112321288): U4/U6 small nuclear ribonucleoprotein Prp31 [K12844]
SNU13 (112321729): NHP2-like protein 1 [K12845]
SNRNP27 (112303085): U4/U6.U5 small nuclear ribonucleoprotein 27 kDa protein [K12846]
USP39 (112303100): U4/U6.U5 tri-snRNP-associated protein 2 [K12847]
ZMAT2 (112318191): zinc finger matrin-type protein 2 [K12848]
PRPF38A (112314554): pre-mRNA-splicing factor 38A [K12849]
PRPF38B (112313739): pre-mRNA-splicing factor 38B [K12850]
EFTUD2 (112298603): 116 kDa U5 small nuclear ribonucleoprotein component [K12852]
SNRNP200 (112315138): U5 small nuclear ribonucleoprotein 200 kDa helicase [K12854; EC 5.6.2.6]
PRPF6 (112303843): pre-mRNA-processing factor 6 [K12855]
PRPF8 (112308435): pre-mRNA-processing-splicing factor 8 [K12856]
SNRNP40 (112299506): U5 small nuclear ribonucleoprotein 40 kDa protein isoform X1 [K12857]
DDX23 (112318416): probable ATP-dependent RNA helicase DDX23 [K12858; EC 5.6.2.7]
TXNL4A (112322791): thioredoxin-like protein 4A isoform X1 [K12859]
CDC5L (112302162): cell division cycle 5-like protein [K12860]
BCAS2 (112313997): pre-mRNA-splicing factor SPF27 [K12861]
PLRG1 (112312559): pleiotropic regulator 1 [K12862]
CWC15 (112317517): spliceosome-associated protein CWC15 homolog [K12863]
CTNNBL1 (112303873): beta-catenin-like protein 1 [K12864]
PQBP1 (112322453): polyglutamine-binding protein 1 isoform X1 [K12865]
WBP11 (112318429): WW domain-binding protein 11 isoform X1 [K12866]
XAB2 (112296406): pre-mRNA-splicing factor SYF1 [K12867]
SYF2 (112299482): pre-mRNA-splicing factor SYF2 [K12868]
CRNKL1 (112303742): crooked neck-like protein 1 [K12869]
ISY1 (112322552): pre-mRNA-splicing factor ISY1 homolog [K12870]
CCDC12 (112309559): coiled-coil domain-containing protein 12 [K12871]
RBM22 (112319722): pre-mRNA-splicing factor RBM22 [K12872]
BUD31 (112314841): protein BUD31 homolog [K12873]
AQR (112311108): intron-binding protein aquarius isoform X1 [K12874]
ACIN1 (112301436): apoptotic chromatin condensation inducer in the nucleus isoform X1 [K12875]
RBM8A (112317578): RNA-binding protein 8A isoform X1 [K12876]
MAGOH (112314651): protein mago nashi homolog [K12877]
MAGOHB (112318366): protein mago nashi homolog 2-like [K12877]
THOC1 (112322924): THO complex subunit 1 [K12878]
112309065: THO complex subunit 2-like [K12879]
THOC2 (112310883): THO complex subunit 2 isoform X1 [K12879]
THOC3 (112319601): THO complex subunit 3 isoform X1 [K12880]
ALYREF (112298936): THO complex subunit 4 [K12881]
NCBP1 (112304583): nuclear cap-binding protein subunit 1 isoform X1 [K12882]
NCBP2L (112296865): nuclear cap-binding protein subunit 2-like [K12883]
112307299: nuclear cap-binding protein subunit 2-like [K12883]
NCBP2 (112320617): nuclear cap-binding protein subunit 2 isoform X1 [K12883]
HNRNPC (112311751): heterogeneous nuclear ribonucleoproteins C1/C2 isoform X1 [K12884]
RBMX (112307293): RNA-binding motif protein, X chromosome isoform X1 [K12885]
112310705: RNA-binding motif protein, X chromosome-like [K12885]
112320152: RNA-binding motif protein, X chromosome-like [K12885]
HNRNPK (112304436): LOW QUALITY PROTEIN: heterogeneous nuclear ribonucleoprotein K [K12886]
HNRNPM (112304949): LOW QUALITY PROTEIN: heterogeneous nuclear ribonucleoprotein M [K12887]
HNRNPU (112318738): heterogeneous nuclear ribonucleoprotein U [K12888]
PCBP1 (112303110): poly(rC)-binding protein 1 [K12889]
112320154: LOW QUALITY PROTEIN: poly(rC)-binding protein 1-like [K12889]
SRSF1 (112316239): serine/arginine-rich splicing factor 1 [K12890]
SRSF2 (112298680): serine/arginine-rich splicing factor 2 [K12891]
SRSF3 (112302234): LOW QUALITY PROTEIN: serine/arginine-rich splicing factor 3 [K12892]
SRSF4 (112299287): serine/arginine-rich splicing factor 4 [K12893]
SRSF6 (112304014): serine/arginine-rich splicing factor 6 [K12893]
SRSF5 (112311485): serine/arginine-rich splicing factor 5 isoform X1 [K12893]
SRSF7 (112297975): serine/arginine-rich splicing factor 7 isoform X1 [K12896]
TRA2A (112306916): transformer-2 protein homolog alpha isoform X1 [K12897]
TRA2B (112308275): transformer-2 protein homolog beta [K12897]
SRSF10 (112299218): serine/arginine-rich splicing factor 10 isoform X1 [K12900]
EIF4A3 (112298702): eukaryotic initiation factor 4A-III [K13025; EC 5.6.2.7]
SF1 (112317075): splicing factor 1 isoform X1 [K13095]
FUS (112304771): RNA-binding protein FUS isoform X1 [K13098]
GPKOW (112322499): G-patch domain and KOW motifs-containing protein [K13101]
112314235: BUD13 homolog [K13106]
BUD13 (112314365): BUD13 homolog [K13106]
RBMX2 (112310564): RNA-binding motif protein, X-linked 2 [K13107]
SNIP1 (112299528): smad nuclear-interacting protein 1 [K13108]
THOC5 (112310634): THO complex subunit 5 homolog isoform X1 [K13174]
THOC6 (112298332): THO complex subunit 6 homolog isoform X1 [K13175]
THOC7 (112301292): THO complex subunit 7 homolog [K13176]
112296242: U1 spliceosomal RNA [K14276]
112296361: U1 spliceosomal RNA [K14276]
112296432: U1 spliceosomal RNA [K14276]
112296437: U1 spliceosomal RNA [K14276]
112296438: U1 spliceosomal RNA [K14276]
112296439: U1 spliceosomal RNA [K14276]
112296440: U1 spliceosomal RNA [K14276]
112296600: U1 spliceosomal RNA [K14276]
112296623: U1 spliceosomal RNA [K14276]
112296633: U1 spliceosomal RNA [K14276]
112296634: U1 spliceosomal RNA [K14276]
112296898: U1 spliceosomal RNA [K14276]
112297433: U1 spliceosomal RNA [K14276]
112297439: U1 spliceosomal RNA [K14276]
112297480: U1 spliceosomal RNA [K14276]
112297675: U1 spliceosomal RNA [K14276]
112297676: U1 spliceosomal RNA [K14276]
112297930: U1 spliceosomal RNA [K14276]
112298191: U1 spliceosomal RNA [K14276]
112298193: U1 spliceosomal RNA [K14276]
112299676: U1 spliceosomal RNA [K14276]
112299677: U1 spliceosomal RNA [K14276]
112300145: U1 spliceosomal RNA [K14276]
112300488: U1 spliceosomal RNA [K14276]
112300516: U1 spliceosomal RNA [K14276]
112300518: U1 spliceosomal RNA [K14276]
112300519: U1 spliceosomal RNA [K14276]
112300521: U1 spliceosomal RNA [K14276]
112300542: U1 spliceosomal RNA [K14276]
112300543: U1 spliceosomal RNA [K14276]
112301315: U1 spliceosomal RNA [K14276]
112301316: U1 spliceosomal RNA [K14276]
112301318: U1 spliceosomal RNA [K14276]
112301319: U1 spliceosomal RNA [K14276]
112301604: U1 spliceosomal RNA [K14276]
112302493: U1 spliceosomal RNA [K14276]
112302494: U1 spliceosomal RNA [K14276]
112302633: U1 spliceosomal RNA [K14276]
112302654: U1 spliceosomal RNA [K14276]
112302655: U1 spliceosomal RNA [K14276]
112303141: U1 spliceosomal RNA [K14276]
112303152: U1 spliceosomal RNA [K14276]
112303156: U1 spliceosomal RNA [K14276]
112303486: U1 spliceosomal RNA [K14276]
112303487: U1 spliceosomal RNA [K14276]
112303488: U1 spliceosomal RNA [K14276]
112303489: U1 spliceosomal RNA [K14276]
112303739: U1 spliceosomal RNA [K14276]
112303769: U1 spliceosomal RNA [K14276]
112304263: U1 spliceosomal RNA [K14276]
112304268: U1 spliceosomal RNA [K14276]
112304269: U1 spliceosomal RNA [K14276]
112304270: U1 spliceosomal RNA [K14276]
112304271: U1 spliceosomal RNA [K14276]
112304272: U1 spliceosomal RNA [K14276]
112304636: U1 spliceosomal RNA [K14276]
112304912: U1 spliceosomal RNA [K14276]
112305277: U1 spliceosomal RNA [K14276]
112305652: U1 spliceosomal RNA [K14276]
112305657: U1 spliceosomal RNA [K14276]
112305658: U1 spliceosomal RNA [K14276]
112305699: U1 spliceosomal RNA [K14276]
112305854: U1 spliceosomal RNA [K14276]
112306642: U1 spliceosomal RNA [K14276]
112306801: U1 spliceosomal RNA [K14276]
112306802: U1 spliceosomal RNA [K14276]
112306803: U1 spliceosomal RNA [K14276]
112307052: U1 spliceosomal RNA [K14276]
112307120: U1 spliceosomal RNA [K14276]
112307245: U1 spliceosomal RNA [K14276]
112307571: U1 spliceosomal RNA [K14276]
112307582: U1 spliceosomal RNA [K14276]
112307593: U1 spliceosomal RNA [K14276]
112307595: U1 spliceosomal RNA [K14276]
112307596: U1 spliceosomal RNA [K14276]
112308090: U1 spliceosomal RNA [K14276]
112308138: U1 spliceosomal RNA [K14276]
112308259: U1 spliceosomal RNA [K14276]
112308986: U1 spliceosomal RNA [K14276]
112309429: U1 spliceosomal RNA [K14276]
112309430: U1 spliceosomal RNA [K14276]
112309566: U1 spliceosomal RNA [K14276]
112309607: U1 spliceosomal RNA [K14276]
112309613: U1 spliceosomal RNA [K14276]
112309619: U1 spliceosomal RNA [K14276]
112309622: U1 spliceosomal RNA [K14276]
112310003: U1 spliceosomal RNA [K14276]
112310004: U1 spliceosomal RNA [K14276]
112310300: U1 spliceosomal RNA [K14276]
112310317: U1 spliceosomal RNA [K14276]
112310906: U1 spliceosomal RNA [K14276]
112312130: U1 spliceosomal RNA [K14276]
112312131: U1 spliceosomal RNA [K14276]
112312132: U1 spliceosomal RNA [K14276]
112312133: U1 spliceosomal RNA [K14276]
112312134: U1 spliceosomal RNA [K14276]
112312135: U1 spliceosomal RNA [K14276]
112312136: U1 spliceosomal RNA [K14276]
112312141: U1 spliceosomal RNA [K14276]
112312733: U1 spliceosomal RNA [K14276]
112312745: U1 spliceosomal RNA [K14276]
112312968: U1 spliceosomal RNA [K14276]
112313194: U1 spliceosomal RNA [K14276]
112313435: U1 spliceosomal RNA [K14276]
112313791: U1 spliceosomal RNA [K14276]
112313798: U1 spliceosomal RNA [K14276]
112313804: U1 spliceosomal RNA [K14276]
112313811: U1 spliceosomal RNA [K14276]
112313818: U1 spliceosomal RNA [K14276]
112313826: U1 spliceosomal RNA [K14276]
112313841: U1 spliceosomal RNA [K14276]
112314003: U1 spliceosomal RNA [K14276]
112314073: U1 spliceosomal RNA [K14276]
112314103: U1 spliceosomal RNA [K14276]
112314115: U1 spliceosomal RNA [K14276]
112314420: U1 spliceosomal RNA [K14276]
112314438: U1 spliceosomal RNA [K14276]
112314439: U1 spliceosomal RNA [K14276]
112314681: U1 spliceosomal RNA [K14276]
112315058: U1 spliceosomal RNA [K14276]
112315060: U1 spliceosomal RNA [K14276]
112315309: U1 spliceosomal RNA [K14276]
112315773: U1 spliceosomal RNA [K14276]
112315774: U1 spliceosomal RNA [K14276]
112315776: U1 spliceosomal RNA [K14276]
112315777: U1 spliceosomal RNA [K14276]
112315778: U1 spliceosomal RNA [K14276]
112315779: U1 spliceosomal RNA [K14276]
112315780: U1 spliceosomal RNA [K14276]
112315781: U1 spliceosomal RNA [K14276]
112316115: U1 spliceosomal RNA [K14276]
112316126: U1 spliceosomal RNA [K14276]
112316271: U1 spliceosomal RNA [K14276]
112316592: U1 spliceosomal RNA [K14276]
112316593: U1 spliceosomal RNA [K14276]
112316594: U1 spliceosomal RNA [K14276]
112316622: U1 spliceosomal RNA [K14276]
112316634: U1 spliceosomal RNA [K14276]
112316939: U1 spliceosomal RNA [K14276]
112316998: U1 spliceosomal RNA [K14276]
112317232: U1 spliceosomal RNA [K14276]
112317569: U1 spliceosomal RNA [K14276]
112317878: U1 spliceosomal RNA [K14276]
112317879: U1 spliceosomal RNA [K14276]
112317881: U1 spliceosomal RNA [K14276]
112317882: U1 spliceosomal RNA [K14276]
112317883: U1 spliceosomal RNA [K14276]
112318709: U1 spliceosomal RNA [K14276]
112318721: U1 spliceosomal RNA [K14276]
112319204: U1 spliceosomal RNA [K14276]
112319362: U1 spliceosomal RNA [K14276]
112319373: U1 spliceosomal RNA [K14276]
112319898: U1 spliceosomal RNA [K14276]
112320268: U1 spliceosomal RNA [K14276]
112320388: U1 spliceosomal RNA [K14276]
112320718: U1 spliceosomal RNA [K14276]
112320874: U1 spliceosomal RNA [K14276]
112320901: U1 spliceosomal RNA [K14276]
112321193: U1 spliceosomal RNA [K14276]
112321198: U1 spliceosomal RNA [K14276]
112321199: U1 spliceosomal RNA [K14276]
112321200: U1 spliceosomal RNA [K14276]
112321201: U1 spliceosomal RNA [K14276]
112321202: U1 spliceosomal RNA [K14276]
112321229: U1 spliceosomal RNA [K14276]
112321241: U1 spliceosomal RNA [K14276]
112321293: U1 spliceosomal RNA [K14276]
112321294: U1 spliceosomal RNA [K14276]
112322087: U1 spliceosomal RNA [K14276]
112322119: U1 spliceosomal RNA [K14276]
112322121: U1 spliceosomal RNA [K14276]
112322168: U1 spliceosomal RNA [K14276]
112322523: U1 spliceosomal RNA [K14276]
112323032: U1 spliceosomal RNA [K14276]
112296442: U2 spliceosomal RNA [K14277]
112296601: U2 spliceosomal RNA [K14277]
112297441: U2 spliceosomal RNA [K14277]
112297448: U2 spliceosomal RNA [K14277]
112297659: U2 spliceosomal RNA [K14277]
112298524: U2 spliceosomal RNA [K14277]
112298959: U2 spliceosomal RNA [K14277]
112298961: U2 spliceosomal RNA [K14277]
112298962: U2 spliceosomal RNA [K14277]
112298963: U2 spliceosomal RNA [K14277]
112299066: U2 spliceosomal RNA [K14277]
112299678: U2 spliceosomal RNA [K14277]
112300896: U2 spliceosomal RNA [K14277]
112301584: U2 spliceosomal RNA [K14277]
112301606: U2 spliceosomal RNA [K14277]
112302495: U2 spliceosomal RNA [K14277]
112303131: U2 spliceosomal RNA [K14277]
112303132: U2 spliceosomal RNA [K14277]
112303490: U2 spliceosomal RNA [K14277]
112303777: U2 spliceosomal RNA [K14277]
112304275: U2 spliceosomal RNA [K14277]
112304649: U2 spliceosomal RNA [K14277]
112305671: U2 spliceosomal RNA [K14277]
112305855: U2 spliceosomal RNA [K14277]
112306175: U2 spliceosomal RNA [K14277]
112306804: U2 spliceosomal RNA [K14277]
112306805: U2 spliceosomal RNA [K14277]
112307246: U2 spliceosomal RNA [K14277]
112307572: U2 spliceosomal RNA [K14277]
112308097: U2 spliceosomal RNA [K14277]
112308098: U2 spliceosomal RNA [K14277]
112308099: U2 spliceosomal RNA [K14277]
112309431: U2 spliceosomal RNA [K14277]
112309433: U2 spliceosomal RNA [K14277]
112309434: U2 spliceosomal RNA [K14277]
112309439: U2 spliceosomal RNA [K14277]
112309627: U2 spliceosomal RNA [K14277]
112310121: U2 spliceosomal RNA [K14277]
112310907: U2 spliceosomal RNA [K14277]
112310908: U2 spliceosomal RNA [K14277]
112310909: U2 spliceosomal RNA [K14277]
112312151: U2 spliceosomal RNA [K14277]
112312152: U2 spliceosomal RNA [K14277]
112312155: U2 spliceosomal RNA [K14277]
112312702: U2 spliceosomal RNA [K14277]
112312970: U2 spliceosomal RNA [K14277]
112313216: U2 spliceosomal RNA [K14277]
112313856: U2 spliceosomal RNA [K14277]
112314421: U2 spliceosomal RNA [K14277]
112315062: U2 spliceosomal RNA [K14277]
112315065: U2 spliceosomal RNA [K14277]
112315244: U2 spliceosomal RNA [K14277]
112316599: U2 spliceosomal RNA [K14277]
112317005: U2 spliceosomal RNA [K14277]
112317464: U2 spliceosomal RNA [K14277]
112317485: U2 spliceosomal RNA [K14277]
112317496: U2 spliceosomal RNA [K14277]
112317497: U2 spliceosomal RNA [K14277]
112317884: U2 spliceosomal RNA [K14277]
112317885: U2 spliceosomal RNA [K14277]
112318226: U2 spliceosomal RNA [K14277]
112318227: U2 spliceosomal RNA [K14277]
112319396: U2 spliceosomal RNA [K14277]
112319773: U2 spliceosomal RNA [K14277]
112319776: U2 spliceosomal RNA [K14277]
112319899: U2 spliceosomal RNA [K14277]
112320280: U2 spliceosomal RNA [K14277]
112320282: U2 spliceosomal RNA [K14277]
112320701: U2 spliceosomal RNA [K14277]
112320730: U2 spliceosomal RNA [K14277]
112320875: U2 spliceosomal RNA [K14277]
112320877: U2 spliceosomal RNA [K14277]
112320879: U2 spliceosomal RNA [K14277]
112321295: U2 spliceosomal RNA [K14277]
112321385: U2 spliceosomal RNA [K14277]
112322088: U2 spliceosomal RNA [K14277]
112322089: U2 spliceosomal RNA [K14277]
112322303: U2 spliceosomal RNA [K14277]
112322316: U2 spliceosomal RNA [K14277]
112322535: U2 spliceosomal RNA [K14277]
112323049: U2 spliceosomal RNA [K14277]
112323050: U2 spliceosomal RNA [K14277]
112323051: U2 spliceosomal RNA [K14277]
112323053: U2 spliceosomal RNA [K14277]
112296451: U4 spliceosomal RNA [K14278]
112296899: U4 spliceosomal RNA [K14278]
112296909: U4 spliceosomal RNA [K14278]
112297453: U4 spliceosomal RNA [K14278]
112297456: U4 spliceosomal RNA [K14278]
112298206: U4 spliceosomal RNA [K14278]
112298209: U4 spliceosomal RNA [K14278]
112298210: U4 spliceosomal RNA [K14278]
112299091: U4 spliceosomal RNA [K14278]
112300526: U4 spliceosomal RNA [K14278]
112301325: U4 spliceosomal RNA [K14278]
112302923: U4 spliceosomal RNA [K14278]
112304902: U4 spliceosomal RNA [K14278]
112305675: U4 spliceosomal RNA [K14278]
112306159: U4 spliceosomal RNA [K14278]
112306160: U4 spliceosomal RNA [K14278]
112308969: U4 spliceosomal RNA [K14278]
112308970: U4 spliceosomal RNA [K14278]
112309448: U4 spliceosomal RNA [K14278]
112309684: U4 spliceosomal RNA [K14278]
112310914: U4 spliceosomal RNA [K14278]
112310915: U4 spliceosomal RNA [K14278]
112310916: U4 spliceosomal RNA [K14278]
112310917: U4 spliceosomal RNA [K14278]
112310918: U4 spliceosomal RNA [K14278]
112312019: U4 spliceosomal RNA [K14278]
112312021: U4 spliceosomal RNA [K14278]
112312025: U4 spliceosomal RNA [K14278]
112312165: U4 spliceosomal RNA [K14278]
112312709: U4 spliceosomal RNA [K14278]
112313947: U4 spliceosomal RNA [K14278]
112315071: U4 spliceosomal RNA [K14278]
112315072: U4 spliceosomal RNA [K14278]
112315073: U4 spliceosomal RNA [K14278]
112318210: U4 spliceosomal RNA [K14278]
112318390: U4 spliceosomal RNA [K14278]
112318402: U4 spliceosomal RNA [K14278]
112318695: U4 spliceosomal RNA [K14278]
112318934: U4 spliceosomal RNA [K14278]
112319368: U4 spliceosomal RNA [K14278]
112319369: U4 spliceosomal RNA [K14278]
112319752: U4 spliceosomal RNA [K14278]
112319901: U4 spliceosomal RNA [K14278]
112322525: U4 spliceosomal RNA [K14278]
112323066: U4 spliceosomal RNA [K14278]
112323069: U4 spliceosomal RNA [K14278]
112296452: U5 spliceosomal RNA [K14279]
112299098: U5 spliceosomal RNA [K14279]
112299685: U5 spliceosomal RNA [K14279]
112299686: U5 spliceosomal RNA [K14279]
112299950: U5 spliceosomal RNA [K14279]
112306623: U5 spliceosomal RNA [K14279]
112309450: U5 spliceosomal RNA [K14279]
112312026: U5 spliceosomal RNA [K14279]
112312027: U5 spliceosomal RNA [K14279]
112312028: U5 spliceosomal RNA [K14279]
112314671: U5 spliceosomal RNA [K14279]
112314672: U5 spliceosomal RNA [K14279]
112314696: U5 spliceosomal RNA [K14279]
112316118: U5 spliceosomal RNA [K14279]
112320708: U5 spliceosomal RNA [K14279]
112296233: U6 spliceosomal RNA [K14280]
112296234: U6 spliceosomal RNA [K14280]
112296235: U6 spliceosomal RNA [K14280]
112296236: U6 spliceosomal RNA [K14280]
112296357: U6 spliceosomal RNA [K14280]
112296358: U6 spliceosomal RNA [K14280]
112296453: U6 spliceosomal RNA [K14280]
112296454: U6 spliceosomal RNA [K14280]
112296455: U6 spliceosomal RNA [K14280]
112296456: U6 spliceosomal RNA [K14280]
112296457: U6 spliceosomal RNA [K14280]
112296460: U6 spliceosomal RNA [K14280]
112296461: U6 spliceosomal RNA [K14280]
112296462: U6 spliceosomal RNA [K14280]
112296464: U6 spliceosomal RNA [K14280]
112296465: U6 spliceosomal RNA [K14280]
112296467: U6 spliceosomal RNA [K14280]
112296468: U6 spliceosomal RNA [K14280]
112296469: U6 spliceosomal RNA [K14280]
112296608: U6 spliceosomal RNA [K14280]
112296609: U6 spliceosomal RNA [K14280]
112296610: U6 spliceosomal RNA [K14280]
112296611: U6 spliceosomal RNA [K14280]
112296612: U6 spliceosomal RNA [K14280]
112296613: U6 spliceosomal RNA [K14280]
112296614: U6 spliceosomal RNA [K14280]
112296615: U6 spliceosomal RNA [K14280]
112296616: U6 spliceosomal RNA [K14280]
112296617: U6 spliceosomal RNA [K14280]
112296618: U6 spliceosomal RNA [K14280]
112296621: U6 spliceosomal RNA [K14280]
112296622: U6 spliceosomal RNA [K14280]
112296625: U6 spliceosomal RNA [K14280]
112296789: U6 spliceosomal RNA [K14280]
112296790: U6 spliceosomal RNA [K14280]
112296791: U6 spliceosomal RNA [K14280]
112296803: U6 spliceosomal RNA [K14280]
112296804: U6 spliceosomal RNA [K14280]
112296805: U6 spliceosomal RNA [K14280]
112296900: U6 spliceosomal RNA [K14280]
112296901: U6 spliceosomal RNA [K14280]
112296902: U6 spliceosomal RNA [K14280]
112296903: U6 spliceosomal RNA [K14280]
112296904: U6 spliceosomal RNA [K14280]
112296905: U6 spliceosomal RNA [K14280]
112296906: U6 spliceosomal RNA [K14280]
112297351: U6 spliceosomal RNA [K14280]
112297457: U6 spliceosomal RNA [K14280]
112297458: U6 spliceosomal RNA [K14280]
112297459: U6 spliceosomal RNA [K14280]
112297460: U6 spliceosomal RNA [K14280]
112297461: U6 spliceosomal RNA [K14280]
112297462: U6 spliceosomal RNA [K14280]
112297464: U6 spliceosomal RNA [K14280]
112297465: U6 spliceosomal RNA [K14280]
112297466: U6 spliceosomal RNA [K14280]
112297467: U6 spliceosomal RNA [K14280]
112297469: U6 spliceosomal RNA [K14280]
112297470: U6 spliceosomal RNA [K14280]
112297471: U6 spliceosomal RNA [K14280]
112297472: U6 spliceosomal RNA [K14280]
112297473: U6 spliceosomal RNA [K14280]
112297474: U6 spliceosomal RNA [K14280]
112297665: U6 spliceosomal RNA [K14280]
112297666: U6 spliceosomal RNA [K14280]
112297667: U6 spliceosomal RNA [K14280]
112297668: U6 spliceosomal RNA [K14280]
112297670: U6 spliceosomal RNA [K14280]
112298212: U6 spliceosomal RNA [K14280]
112298213: U6 spliceosomal RNA [K14280]
112298214: U6 spliceosomal RNA [K14280]
112298215: U6 spliceosomal RNA [K14280]
112298216: U6 spliceosomal RNA [K14280]
112298217: U6 spliceosomal RNA [K14280]
112298218: U6 spliceosomal RNA [K14280]
112298220: U6 spliceosomal RNA [K14280]
112298221: U6 spliceosomal RNA [K14280]
112298222: U6 spliceosomal RNA [K14280]
112298223: U6 spliceosomal RNA [K14280]
112298224: U6 spliceosomal RNA [K14280]
112298225: U6 spliceosomal RNA [K14280]
112298226: U6 spliceosomal RNA [K14280]
112298510: U6 spliceosomal RNA [K14280]
112298511: U6 spliceosomal RNA [K14280]
112298512: U6 spliceosomal RNA [K14280]
112298513: U6 spliceosomal RNA [K14280]
112298514: U6 spliceosomal RNA [K14280]
112298515: U6 spliceosomal RNA [K14280]
